Organism: Bacillus manliponensis. Proteins placed by automatic annotation (unreviewed entries).

Member: purine-nucleoside phosphorylase (EC 2.4.2.1). Genes: BAMA_09810 (A0A073K3B2)
  a purine 2'-deoxy-D-ribonucleoside + phosphate = a purine nucleobase + 2-deoxy-alpha-D-ribose 1-phosphate [RHEA:36431]

Pathway: purine nucleoside salvage (purine metabolism) in Bacillus manliponensis.
